Organism: Oryza sativa ssp. indica
Source: MapMan bin assignment (PLAZA 5.0)

Genes assigned to this bin (4):
OsR498G0102477600.01 OsR498G0203462400.01 OsR498G0204130500.01 OsR498G0511243900.01

MapMan bin: Protein homeostasis > proteolysis > serine-type peptidase activities > mitochondrion Clp-type protease complex > chaperone component ClpX
Identifier: 19.4.2.8.2
Parent bin: Protein homeostasis > proteolysis > serine-type peptidase activities > mitochondrion Clp-type protease complex
